Protein biosynthesis > organelle machinery > plastidial ribosome > large ribosomal subunit proteome > component psRPL31
Spirodela polyrhiza, MapMan bin assignment (PLAZA 5.0)

Identifier: 17.7.2.1.26
Parent bin: Protein biosynthesis > organelle machinery > plastidial ribosome > large ribosomal subunit proteome

Genes assigned to this bin (1):
- Spipo0G0021000
